A KEGG organism pathway
Organism: Pseudomonas solani Sm006 (Prokaryotes > Bacteria > other Gammaproteobacteria > Pseudomonas)
Genes are placed on KEGG's reference pathway by orthology. The organism may not use every step.

Reactions
L-Methionine => S-Adenosyl-L-methionine. Orthophosphate + Diphosphate + S-Adenosyl-L-methionine <=> ATP + L-Methionine + H2O (R00177, EC 2.5.1.6). Catalysed by S-adenosylmethionine synthetase: metK (PSm6_24730).
3-Dehydroshikimate => 3,5-Dehydroshikimate. 3-Dehydroshikimate + NADP+ <=> 3,5-Dehydroshikimate + NADPH + H+ (R12885, EC 1.1.1.25). Catalysed by shikimate dehydrogenase: aroE_1 (PSm6_20290), aroE_2 (PSm6_48140).

This pathway is Biosynthesis of various plant secondary metabolites - Pseudomonas solani Sm006.
KEGG pathway psoa00999
Class: Metabolism > Biosynthesis of other secondary metabolites
